Organism: Halalkalibacterium halodurans C-125. Proteins placed by automatic annotation (unreviewed entries).

Member: UDP-N-acetylmuramoyl-tripeptide--D-alanyl-D-alanine ligase (EC 6.3.2.10). Genes: murF (Q9K9S5)
  D-alanyl-D-alanine + UDP-N-acetyl-alpha-D-muramoyl-L-alanyl-gamma-D-glutamyl-meso-2,6-diaminopimelate + ATP = UDP-N-acetyl-alpha-D-muramoyl-L-alanyl-gamma-D-glutamyl-meso-2,6-diaminopimeloyl-D-alanyl-D-alanine + ADP + phosphate + H(+) [RHEA:28374]
Other members. Genes: pbpC (Q9K7H2), pbpB (Q9K9S2), spoVD (Q9K9S3), BH1894 (Q9KBN1), BH1573 (Q9KCJ8), dacF (Q9KCN4), BH1465 (Q9KCV4), pbpA (Q9KD08), BH0811 (Q9KEP1), dacA (Q9KGN7)

Pathway: peptidoglycan biosynthesis (cell wall biogenesis) in Halalkalibacterium halodurans C-125.
